Organism: Leptospira fainei serovar Hurstbridge str. BUT 6. Proteins placed by automatic annotation (unreviewed entries).

Member: 3-deoxy-8-phosphooctulonate synthase (EC 2.5.1.55). Genes: kdsA (LEP1GSC058_0393, S3V3R7)
  D-arabinose 5-phosphate + phosphoenolpyruvate + H2O = 3-deoxy-alpha-D-manno-2-octulosonate-8-phosphate + phosphate [RHEA:14053]

Pathway: lipopolysaccharide biosynthesis (bacterial outer membrane biogenesis) in Leptospira fainei serovar Hurstbridge str. BUT 6.
